Novobiocin biosynthesis - Flavobacteriaceae bacterium AU392
KEGG pathway fbq00401
Organism: Flavobacteriaceae bacterium AU392 (Prokaryotes > Bacteria > Bacteroidota > unclassified Flavobacteriaceae)
Projected from a reference pathway through KEGG orthologs, so not all of it need apply to this organism.
Class: Metabolism > Biosynthesis of other secondary metabolites

## Reactions
  L-Tyrosine <=> 3-(4-Hydroxyphenyl)pyruvate. L-Tyrosine + 2-Oxoglutarate <=> 3-(4-Hydroxyphenyl)pyruvate + L-Glutamate (R00734, EC 2.6.1.1, 2.6.1.9). Catalysed by aspartate aminotransferase: D1817_03875, D1817_12475, D1817_13605; histidinol-phosphate aminotransferase: hisC (D1817_08895).
  Prephenate => 3-(4-Hydroxyphenyl)pyruvate. Prephenate + NAD+ <=> 3-(4-Hydroxyphenyl)pyruvate + CO2 + NADH + H+ (R01728, EC 1.3.1.12). Catalysed by prephenate dehydrogenase: D1817_03905.
